Organism: Chiayiivirga flava. Proteins placed by automatic annotation (unreviewed entries).

Sub-pathway: S-adenosyl-L-methionine from L-methionine
Step 1 of 1: methionine adenosyltransferase (EC 2.5.1.6). Genes: metK (HNQ52_002514, A0A7W8D6S1)
  L-methionine + ATP + H2O = S-adenosyl-L-methionine + phosphate + diphosphate [RHEA:21080]

Pathway: S-adenosyl-L-methionine biosynthesis (amino-acid biosynthesis) in Chiayiivirga flava.
